EMBL GEMs Ekhidna lutea DSM 19307: Anaplerotic Reactions
Organism: Ekhidna lutea DSM 19307
5 reactions and 5 genes.
The model file names no subsystems; reactions are grouped by the subsystem or pathway that their identifiers have in BiGG, VMH, KEGG or MetaCyc, so a group may be only a fragment of its pathway.

reaction | equation | compartment | EC | gene rule | PMID
Malate synthase | Acetyl-CoA + Glyoxylate + H2O -> CoA + H+ + L-Malate | cytosol | 2.3.3.9 | WP_089355214.1 | -
Malic enzyme (NADP) | L-Malate + NADP+ -> CO2 + NADPH + Pyruvate | cytosol | 1.1.1.40 | WP_089356585.1 | -
Inorganic diphosphatase | H2O + Diphosphate -> H+ + 2 Phosphate | cytosol | 3.6.1.1 | WP_089354833.1 or WP_089357118.1 | -
Inorganic triphosphatase | H2O + Inorganic triphosphate -> H+ + Phosphate + Diphosphate | cytosol | 3.6.1.25 | WP_089357118.1 | -
Phosphoenolpyruvate carboxykinase | ATP + Oxaloacetate -> ADP + CO2 + Phosphoenolpyruvate | cytosol | 4.1.1.49 | WP_089358029.1 | -